Glycerophospholipid metabolism in Salinispira pacifica

Class: Membrane lipid metabolism. Proteins placed by automatic annotation (unreviewed entries).

Member: glycerol-3-phosphate dehydrogenase [NAD(P)(+)] (EC 1.1.1.94); glycerol-3-phosphate dehydrogenase (NAD(+)) (EC 1.1.1.8). Genes: gpsA (L21SP2_0300, V5WDP6)
  sn-glycerol 3-phosphate + NAD(+) = dihydroxyacetone phosphate + NADH + H(+) [RHEA:11092]
  sn-glycerol 3-phosphate + NADP(+) = dihydroxyacetone phosphate + NADPH + H(+) [RHEA:11096]
